Clusters of the STRING functional association network
Organism: Citrus x clementina

Box H/ACA RNP complex, and Protein of unknown function DUF707: V4RK34_9ROSI, V4SUF0_9ROSI, V4TJC8_9ROSI, V4TU81_9ROSI, V4VMN8_9ROSI
Protein phosphatase 4 complex, and Phosphatase activator activity: V4RY24_9ROSI, V4S701_9ROSI, V4T6Y9_9ROSI, V4TXF1_9ROSI, V4UHY6_9ROSI
Methyltransferase FkbM, and Epoxide hydrolase-like: V4THV8_9ROSI, V4TTX9_9ROSI, V4UCT0_9ROSI, V4VQC4_9ROSI, V4WCM2_9ROSI
Mixed, incl. Glycogen synthase kinase 3, catalytic domain, and Beta-catenin binding: V4SAH0_9ROSI, V4SFF4_9ROSI, V4SLD6_9ROSI, V4SLS9_9ROSI, V4STM3_9ROSI, V4T0F2_9ROSI, V4T9Y5_9ROSI, V4TA26_9ROSI, V4TEV5_9ROSI, V4TKY3_9ROSI, V4TUZ6_9ROSI, V4TXR7_9ROSI, V4U1A9_9ROSI, V4U9X0_9ROSI, V4UBG3_9ROSI, V4UDX0_9ROSI, V4UI01_9ROSI, V4UJR2_9ROSI, V4UKI1_9ROSI, V4UNM4_9ROSI, V4W1L8_9ROSI, V4W297_9ROSI
Mixed, incl. Glycogen synthase kinase 3, catalytic domain, and Beta-catenin binding: V4SAH0_9ROSI, V4SLD6_9ROSI, V4T0F2_9ROSI, V4TA26_9ROSI, V4TEV5_9ROSI, V4TKY3_9ROSI, V4TXR7_9ROSI, V4U1A9_9ROSI, V4U9X0_9ROSI, V4UBG3_9ROSI, V4UI01_9ROSI, V4UJR2_9ROSI, V4UKI1_9ROSI, V4UNM4_9ROSI, V4W1L8_9ROSI, V4W297_9ROSI
Glycogen synthase kinase 3, catalytic domain, and Beta-catenin binding: V4SAH0_9ROSI, V4SLD6_9ROSI, V4T0F2_9ROSI, V4TA26_9ROSI, V4TXR7_9ROSI, V4U1A9_9ROSI, V4UBG3_9ROSI, V4UJR2_9ROSI, V4UKI1_9ROSI, V4UNM4_9ROSI, V4W1L8_9ROSI
Beta-catenin binding, and Glycogen synthase kinase 3, catalytic domain: V4SAH0_9ROSI, V4TA26_9ROSI, V4TXR7_9ROSI, V4U1A9_9ROSI, V4UBG3_9ROSI, V4UNM4_9ROSI
BZR family, and Glycogen synthase kinase 3, catalytic domain: V4TEV5_9ROSI, V4TKY3_9ROSI, V4U9X0_9ROSI, V4UI01_9ROSI, V4W297_9ROSI
ATP-binding cassette transporter, PDR-like subfamily G, domain 1: V4RF55_9ROSI, V4RXP1_9ROSI, V4RZ71_9ROSI, V4RZ78_9ROSI, V4S7Q0_9ROSI, V4SIC8_9ROSI, V4SID3_9ROSI, V4SN89_9ROSI, V4SN93_9ROSI, V4SN97_9ROSI, V4ST96_9ROSI, V4STA1_9ROSI, V4SUN6_9ROSI, V4SWS9_9ROSI, V4T4E5_9ROSI, V4TMK9_9ROSI, V4UHT1_9ROSI, V4UL94_9ROSI, V4ULV4_9ROSI, V4UUZ6_9ROSI
ATP-binding cassette transporter, PDR-like subfamily G, domain 1: V4RXP1_9ROSI, V4RZ71_9ROSI, V4RZ78_9ROSI, V4S7Q0_9ROSI, V4SID3_9ROSI, V4SN89_9ROSI, V4SN93_9ROSI, V4SN97_9ROSI, V4STA1_9ROSI, V4SUN6_9ROSI, V4SWS9_9ROSI, V4T4E5_9ROSI, V4TMK9_9ROSI, V4UL94_9ROSI, V4UUZ6_9ROSI
Mixed, incl. Pseudouridine synthase II, N-terminal, and Polycistronic mRNA processing: V4S3V4_9ROSI, V4SD81_9ROSI, V4SG50_9ROSI, V4T0W6_9ROSI, V4UC86_9ROSI
ATP-binding cassette transporter, PDR-like subfamily G, domain 1, and Protein DA1-like: V4RXP1_9ROSI, V4S7Q0_9ROSI, V4SID3_9ROSI, V4SN93_9ROSI, V4SUN6_9ROSI, V4SWS9_9ROSI, V4T4E5_9ROSI, V4TMK9_9ROSI, V4UL94_9ROSI, V4UUZ6_9ROSI
Protein DA1-like, and ATP-binding cassette transporter, PDR-like subfamily G, domain 1: V4RXP1_9ROSI, V4SN93_9ROSI, V4SUN6_9ROSI, V4T4E5_9ROSI, V4UL94_9ROSI
COPI-independent Golgi-to-ER retrograde traffic, and Triglyceride lipase activity: V4SHR5_9ROSI, V4SKS7_9ROSI, V4SMS2_9ROSI, V4SRA6_9ROSI, V4T1E1_9ROSI, V4T7W5_9ROSI, V4T961_9ROSI, V4U0S0_9ROSI, V4UDJ4_9ROSI, V4UHS1_9ROSI, V4V0Y1_9ROSI, V4VHJ1_9ROSI, V4W314_9ROSI
Rab3GAP catalytic subunit, and COPI-independent Golgi-to-ER retrograde traffic: V4SHR5_9ROSI, V4SMS2_9ROSI, V4T7W5_9ROSI, V4U0S0_9ROSI, V4V0Y1_9ROSI, V4VHJ1_9ROSI
Triglyceride lipase activity, and Phosphatidic acid biosynthetic process: V4SKS7_9ROSI, V4SRA6_9ROSI, V4T1E1_9ROSI, V4UDJ4_9ROSI, V4W314_9ROSI
Mixed, incl. Coenzyme A transport, and Nuclease associated modular domain 3: V4SDI3_9ROSI, V4SJ70_9ROSI, V4ST46_9ROSI, V4T6P9_9ROSI, V4TL07_9ROSI, V4TM43_9ROSI, V4TP07_9ROSI, V4UQE7_9ROSI, V4UR58_9ROSI, V4VVI3_9ROSI
Mixed, incl. Coenzyme A transport, and RAB6-interacting golgin: V4SDI3_9ROSI, V4SJ70_9ROSI, V4TL07_9ROSI, V4TP07_9ROSI, V4UQE7_9ROSI
tRNA methyltransferase activity, and DUS-like, FMN-binding domain: V4S354_9ROSI, V4S8I9_9ROSI, V4SCC8_9ROSI, V4SG79_9ROSI, V4SKP9_9ROSI, V4SMZ6_9ROSI, V4SQ46_9ROSI, V4SR12_9ROSI, V4SR21_9ROSI, V4SRG3_9ROSI, V4SU75_9ROSI, V4SYR1_9ROSI, V4SZ56_9ROSI, V4T4A4_9ROSI, V4T8J0_9ROSI, V4TA55_9ROSI, V4TBD5_9ROSI, V4TGE8_9ROSI, V4TL17_9ROSI, V4TU26_9ROSI, V4TWC3_9ROSI, V4U0C8_9ROSI, V4U2Q0_9ROSI, V4UAC7_9ROSI, V4UAZ8_9ROSI, V4UL66_9ROSI, V4ULL5_9ROSI, V4ULW5_9ROSI, V4ULZ4_9ROSI, V4UMX9_9ROSI, V4V0H1_9ROSI, V4V6T9_9ROSI, V4V8M2_9ROSI, V4VVH5_9ROSI, V4W1M6_9ROSI, V4WCX0_9ROSI, V4WF95_9ROSI
ANK repeat: V4RHC6_9ROSI, V4RHM6_9ROSI, V4RIA8_9ROSI, V4RIB3_9ROSI, V4RKE4_9ROSI, V4S0B8_9ROSI, V4S0I7_9ROSI, V4S220_9ROSI, V4S3I4_9ROSI, V4S480_9ROSI, V4S4I7_9ROSI, V4S4L4_9ROSI, V4S677_9ROSI, V4S8G4_9ROSI, V4S8W4_9ROSI, V4S8W9_9ROSI, V4S9V7_9ROSI, V4SC02_9ROSI, V4SGJ5_9ROSI, V4SNJ0_9ROSI, V4SQ21_9ROSI, V4SQD4_9ROSI, V4SS14_9ROSI, V4STC9_9ROSI, V4SYX9_9ROSI, V4T2H0_9ROSI, V4T3T1_9ROSI, V4T731_9ROSI, V4T818_9ROSI, V4TAS6_9ROSI, V4TFC7_9ROSI, V4TI82_9ROSI, V4TIV6_9ROSI, V4TPF6_9ROSI, V4TQL3_9ROSI, V4TQL8_9ROSI, V4TYB9_9ROSI, V4TYE3_9ROSI, V4TYE8_9ROSI, V4U0C4_9ROSI, V4U5Z4_9ROSI, V4U635_9ROSI, V4U750_9ROSI, V4UGX2_9ROSI, V4UHI4_9ROSI, V4UJN7_9ROSI, V4UMU2_9ROSI, V4UMY7_9ROSI, V4UMY9_9ROSI, V4USS1_9ROSI, V4UVL9_9ROSI, V4VPR3_9ROSI, V4VUW9_9ROSI, V4W354_9ROSI, V4WBY3_9ROSI, V4WG35_9ROSI, V4WHU2_9ROSI
ANK repeat: V4RHC6_9ROSI, V4RHM6_9ROSI, V4RIB3_9ROSI, V4RKE4_9ROSI, V4S0B8_9ROSI, V4S0I7_9ROSI, V4S220_9ROSI, V4S3I4_9ROSI, V4S480_9ROSI, V4S4I7_9ROSI, V4S4L4_9ROSI, V4S677_9ROSI, V4S8G4_9ROSI, V4S8W4_9ROSI, V4S8W9_9ROSI, V4S9V7_9ROSI, V4SC02_9ROSI, V4SGJ5_9ROSI, V4SNJ0_9ROSI, V4SQD4_9ROSI, V4SS14_9ROSI, V4STC9_9ROSI, V4SYX9_9ROSI, V4T2H0_9ROSI, V4T3T1_9ROSI, V4T731_9ROSI, V4T818_9ROSI, V4TAS6_9ROSI, V4TI82_9ROSI, V4TIV6_9ROSI, V4TPF6_9ROSI, V4TQL8_9ROSI, V4TYB9_9ROSI, V4TYE3_9ROSI, V4TYE8_9ROSI, V4U0C4_9ROSI, V4U5Z4_9ROSI, V4U635_9ROSI, V4UGX2_9ROSI, V4UHI4_9ROSI, V4UJN7_9ROSI, V4UMU2_9ROSI, V4UMY7_9ROSI, V4UMY9_9ROSI, V4USS1_9ROSI, V4UVL9_9ROSI, V4VPR3_9ROSI, V4VUW9_9ROSI, V4W354_9ROSI, V4WBY3_9ROSI, V4WG35_9ROSI, V4WHU2_9ROSI
ANK repeat: V4RHC6_9ROSI, V4RHM6_9ROSI, V4RIB3_9ROSI, V4RKE4_9ROSI, V4S0I7_9ROSI, V4S220_9ROSI, V4S3I4_9ROSI, V4S480_9ROSI, V4S4I7_9ROSI, V4S4L4_9ROSI, V4S677_9ROSI, V4S8G4_9ROSI, V4S8W9_9ROSI, V4SC02_9ROSI, V4SGJ5_9ROSI, V4SNJ0_9ROSI, V4SQD4_9ROSI, V4SS14_9ROSI, V4STC9_9ROSI, V4SYX9_9ROSI, V4T2H0_9ROSI, V4T3T1_9ROSI, V4T731_9ROSI, V4T818_9ROSI, V4TI82_9ROSI, V4TIV6_9ROSI, V4TPF6_9ROSI, V4TYB9_9ROSI, V4TYE3_9ROSI, V4TYE8_9ROSI, V4U0C4_9ROSI, V4U5Z4_9ROSI, V4U635_9ROSI, V4UGX2_9ROSI, V4UHI4_9ROSI, V4UJN7_9ROSI, V4UMU2_9ROSI, V4UMY7_9ROSI, V4UMY9_9ROSI, V4USS1_9ROSI, V4UVL9_9ROSI, V4VPR3_9ROSI, V4VUW9_9ROSI, V4W354_9ROSI, V4WBY3_9ROSI, V4WG35_9ROSI
ANK repeat: V4RHM6_9ROSI, V4RIB3_9ROSI, V4RKE4_9ROSI, V4S0I7_9ROSI, V4S220_9ROSI, V4S480_9ROSI, V4S4I7_9ROSI, V4S4L4_9ROSI, V4S677_9ROSI, V4S8G4_9ROSI, V4S8W9_9ROSI, V4SC02_9ROSI, V4SGJ5_9ROSI, V4SNJ0_9ROSI, V4SQD4_9ROSI, V4SS14_9ROSI, V4STC9_9ROSI, V4SYX9_9ROSI, V4T2H0_9ROSI, V4T3T1_9ROSI, V4T818_9ROSI, V4TI82_9ROSI, V4TIV6_9ROSI, V4TPF6_9ROSI, V4TYE8_9ROSI, V4U5Z4_9ROSI, V4U635_9ROSI, V4UGX2_9ROSI, V4UHI4_9ROSI, V4UJN7_9ROSI, V4UMY7_9ROSI, V4UMY9_9ROSI, V4USS1_9ROSI, V4UVL9_9ROSI, V4VPR3_9ROSI, V4VUW9_9ROSI, V4W354_9ROSI, V4WBY3_9ROSI, V4WG35_9ROSI
ANK repeat: V4RHM6_9ROSI, V4RIB3_9ROSI, V4RKE4_9ROSI, V4S0I7_9ROSI, V4S220_9ROSI, V4S480_9ROSI, V4S4I7_9ROSI, V4S4L4_9ROSI, V4S8G4_9ROSI, V4S8W9_9ROSI, V4SC02_9ROSI, V4SNJ0_9ROSI, V4SS14_9ROSI, V4STC9_9ROSI, V4SYX9_9ROSI, V4T2H0_9ROSI, V4T3T1_9ROSI, V4TI82_9ROSI, V4TIV6_9ROSI, V4TPF6_9ROSI, V4U5Z4_9ROSI, V4UGX2_9ROSI, V4UHI4_9ROSI, V4UJN7_9ROSI, V4UMY7_9ROSI, V4UMY9_9ROSI, V4USS1_9ROSI, V4UVL9_9ROSI, V4VPR3_9ROSI, V4VUW9_9ROSI, V4W354_9ROSI, V4WBY3_9ROSI, V4WG35_9ROSI
ANK repeat: V4RHM6_9ROSI, V4RIB3_9ROSI, V4S480_9ROSI, V4S4I7_9ROSI, V4S8W9_9ROSI, V4STC9_9ROSI, V4SYX9_9ROSI, V4T2H0_9ROSI, V4T3T1_9ROSI, V4TIV6_9ROSI, V4U5Z4_9ROSI, V4UGX2_9ROSI, V4UHI4_9ROSI, V4UMY7_9ROSI, V4USS1_9ROSI, V4UVL9_9ROSI, V4VPR3_9ROSI, V4WBY3_9ROSI
ANK repeat: V4RHM6_9ROSI, V4RIB3_9ROSI, V4S480_9ROSI, V4S4I7_9ROSI, V4SYX9_9ROSI, V4T2H0_9ROSI, V4UGX2_9ROSI, V4UHI4_9ROSI, V4USS1_9ROSI, V4UVL9_9ROSI, V4VPR3_9ROSI
ANK repeat: V4RHM6_9ROSI, V4S480_9ROSI, V4SYX9_9ROSI, V4UGX2_9ROSI, V4UHI4_9ROSI, V4UVL9_9ROSI
tRNA methyltransferase activity, and Dihydrouridine synthase (Dus): V4S8I9_9ROSI, V4SCC8_9ROSI, V4SG79_9ROSI, V4SKP9_9ROSI, V4SMZ6_9ROSI, V4SR21_9ROSI, V4SRG3_9ROSI, V4SU75_9ROSI, V4SYR1_9ROSI, V4SZ56_9ROSI, V4T4A4_9ROSI, V4T8J0_9ROSI, V4TA55_9ROSI, V4TBD5_9ROSI, V4TGE8_9ROSI, V4TL17_9ROSI, V4TU26_9ROSI, V4TWC3_9ROSI, V4U0C8_9ROSI, V4UAC7_9ROSI, V4UAZ8_9ROSI, V4UL66_9ROSI, V4ULL5_9ROSI, V4ULW5_9ROSI, V4UMX9_9ROSI, V4V6T9_9ROSI, V4V8M2_9ROSI, V4VVH5_9ROSI, V4W1M6_9ROSI, V4WCX0_9ROSI, V4WF95_9ROSI
Mixed, incl. Positive regulation of anthocyanin metabolic process, and Potassium channel: V4S8W9_9ROSI, V4STC9_9ROSI, V4T3T1_9ROSI, V4TIV6_9ROSI, V4U5Z4_9ROSI, V4UMY7_9ROSI
ANK repeat: V4RKE4_9ROSI, V4S0I7_9ROSI, V4S220_9ROSI, V4S4L4_9ROSI, V4S8G4_9ROSI, V4SC02_9ROSI, V4SNJ0_9ROSI, V4SS14_9ROSI, V4TI82_9ROSI, V4TPF6_9ROSI, V4UJN7_9ROSI, V4UMY9_9ROSI, V4VUW9_9ROSI, V4W354_9ROSI, V4WG35_9ROSI
Mixed, incl. Protein phosphatase 1 binding, and Acyl binding: V4S220_9ROSI, V4SNJ0_9ROSI, V4SS14_9ROSI, V4TI82_9ROSI, V4TPF6_9ROSI, V4UJN7_9ROSI, V4WG35_9ROSI
tRNA methyltransferase activity, and Dihydrouridine synthase (Dus): V4S8I9_9ROSI, V4SG79_9ROSI, V4SKP9_9ROSI, V4SMZ6_9ROSI, V4SR21_9ROSI, V4SRG3_9ROSI, V4SU75_9ROSI, V4SYR1_9ROSI, V4SZ56_9ROSI, V4T4A4_9ROSI, V4T8J0_9ROSI, V4TA55_9ROSI, V4TBD5_9ROSI, V4TU26_9ROSI, V4TWC3_9ROSI, V4U0C8_9ROSI, V4UAC7_9ROSI, V4UAZ8_9ROSI, V4UL66_9ROSI, V4ULL5_9ROSI, V4ULW5_9ROSI, V4UMX9_9ROSI, V4V8M2_9ROSI, V4VVH5_9ROSI, V4W1M6_9ROSI, V4WCX0_9ROSI
ANK repeat: V4S0I7_9ROSI, V4S8G4_9ROSI, V4SC02_9ROSI, V4UMY9_9ROSI, V4VUW9_9ROSI
tRNA methyltransferase activity, and Dihydrouridine synthase (Dus): V4S8I9_9ROSI, V4SG79_9ROSI, V4SKP9_9ROSI, V4SMZ6_9ROSI, V4SRG3_9ROSI, V4SYR1_9ROSI, V4T8J0_9ROSI, V4TA55_9ROSI, V4TBD5_9ROSI, V4TU26_9ROSI, V4UAC7_9ROSI, V4UAZ8_9ROSI, V4UL66_9ROSI, V4ULL5_9ROSI, V4ULW5_9ROSI, V4VVH5_9ROSI, V4W1M6_9ROSI, V4WCX0_9ROSI
PapD-like superfamily, and Regulation of salicylic acid mediated signaling pathway: V4S0B8_9ROSI, V4S8W4_9ROSI, V4S9V7_9ROSI, V4TAS6_9ROSI, V4TQL8_9ROSI
Rejection of pollen from other species, and Regulation of salicylic acid mediated signaling pathway: V4RIA8_9ROSI, V4SQ21_9ROSI, V4TFC7_9ROSI, V4TQL3_9ROSI, V4U750_9ROSI
tRNA methyltransferase complex, and tRNA (guanine-N2-)-methyltransferase activity: V4S8I9_9ROSI, V4SG79_9ROSI, V4SMZ6_9ROSI, V4SYR1_9ROSI, V4TA55_9ROSI, V4TBD5_9ROSI, V4UAC7_9ROSI, V4UAZ8_9ROSI, V4UL66_9ROSI, V4ULL5_9ROSI, V4ULW5_9ROSI, V4VVH5_9ROSI, V4W1M6_9ROSI
Regulation of salicylic acid mediated signaling pathway, and Rejection of pollen from other species: V4RHA9_9ROSI, V4RIB1_9ROSI, V4RKX0_9ROSI, V4RZL8_9ROSI, V4RZN2_9ROSI, V4SBB3_9ROSI, V4TPU2_9ROSI, V4TQK8_9ROSI, V4TVH9_9ROSI, V4TWH6_9ROSI, V4U286_9ROSI, V4U3D8_9ROSI, V4U6C8_9ROSI
Regulation of salicylic acid mediated signaling pathway, and Rejection of pollen from other species: V4RIB1_9ROSI, V4RKX0_9ROSI, V4RZN2_9ROSI, V4TQK8_9ROSI, V4TWH6_9ROSI, V4U286_9ROSI
Mixed, incl. delta4-3-oxosteroid 5beta-reductase activity, and Formin Homology 2 Domain: V4S0S8_9ROSI, V4S992_9ROSI, V4S9W0_9ROSI, V4SDS7_9ROSI, V4SDT0_9ROSI, V4SY87_9ROSI, V4SYZ9_9ROSI, V4SZR5_9ROSI, V4SZW1_9ROSI, V4T148_9ROSI, V4T163_9ROSI, V4T305_9ROSI, V4T318_9ROSI, V4T3R4_9ROSI, V4T4L2_9ROSI, V4T633_9ROSI, V4T892_9ROSI, V4T897_9ROSI, V4T9V0_9ROSI, V4TB66_9ROSI, V4TKH4_9ROSI, V4TVF6_9ROSI, V4TVG4_9ROSI, V4U0B5_9ROSI, V4U0P0_9ROSI, V4U0P5_9ROSI, V4U0Q0_9ROSI, V4UB65_9ROSI, V4UKF4_9ROSI, V4V1U0_9ROSI, V4VRP0_9ROSI
